EMBL GEMs Woodsholea maritima DSM 17123: Histidine metabolism
Organism: Woodsholea maritima DSM 17123
16 reactions and 16 genes.
The model file names no subsystems; reactions are grouped by the subsystem or pathway that their identifiers have in BiGG, VMH, KEGG or MetaCyc, so a group may be only a fragment of its pathway.

reaction | equation | compartment | EC | gene rule | PMID
Allantoate amidinohydrolase  reversible | Allantoate + H2O <=> (-)-Ureidoglycolate + Urea | cytosol | 3.5.3.4 | - | -
Phosphoribosylpyrophosphate synthetase | ATP + Alpha-D-Ribose 5-phosphate <=> AMP + H+ + 5-Phospho-alpha-D-ribose 1-diphosphate | cytosol | 2.7.6.1 | WP_019961305.1 | -
ATP phosphoribosyltransferase | ATP + 5-Phospho-alpha-D-ribose 1-diphosphate => Diphosphate + 1-(5-Phosphoribosyl)-ATP | cytosol | 2.4.2.17 | WP_019961656.1 | -
Phosphoribosyl-ATP pyrophosphatase | H2O + 1-(5-Phosphoribosyl)-ATP => H+ + Diphosphate + 1-(5-Phosphoribosyl)-AMP | cytosol | 3.6.1.31 | WP_019961662.1 | -
Phosphoribosyl-AMP cyclohydrolase | H2O + 1-(5-Phosphoribosyl)-AMP => 1-(5-Phosphoribosyl)-5-[(5-phosphoribosylamino)methylideneamino]imidazole-4-carboxamide | cytosol | 3.5.4.19 | WP_019961662.1 | -
1-(5-phosphoribosyl)-5-[(5-phosphoribosylamino)methylideneamino)imidazole-4-carboxamide isomerase | 1-(5-Phosphoribosyl)-5-[(5-phosphoribosylamino)methylideneamino]imidazole-4-carboxamide <=> 5-[(5-phospho-1-deoxyribulos-1-ylamino)methylideneamino]-1-(5-phosphoribosyl)imidazole-4-carboxamide | cytosol | 5.3.1.16 | WP_019961660.1 | -
Imidazole-glycerol-3-phosphate synthase | L-Glutamine + 5-[(5-phospho-1-deoxyribulos-1-ylamino)methylideneamino]-1-(5-phosphoribosyl)imidazole-4-carboxamide => 5-Amino-1-(5-Phospho-D-ribosyl)imidazole-4-carboxamide + D-erythro-1-(Imidazol-4-yl)glycerol 3-phosphate + L-Glutamate + H+ | cytosol | 4.1.3.- | WP_019961659.1 or (WP_019961659.1 and WP_019961661.1) | -
Imidazoleglycerol-phosphate dehydratase | D-erythro-1-(Imidazol-4-yl)glycerol 3-phosphate => H2O + 3-(Imidazol-4-yl)-2-oxopropyl phosphate | cytosol | 4.2.1.19 | WP_083918574.1 | -
Histidinol-phosphate transaminase | L-Glutamate + 3-(Imidazol-4-yl)-2-oxopropyl phosphate => 2-Oxoglutarate + L-Histidinol phosphate | cytosol | 2.6.1.9 | WP_019961075.1 | -
Histidinol-phosphatase | H2O + L-Histidinol phosphate => L-Histidinol + Phosphate | cytosol | 3.1.3.15 | WP_026353756.1 or WP_083918574.1 | -
Histidinol dehydrogenase | H2O + L-Histidinol + 2 NAD+ => 3 H+ + L-Histidine + 2 NADH | cytosol | 1.1.1.23 | WP_040759411.1 | -
Histidase r | L-Histidine => Ammonium + Urocanate | cytosol | 4.3.1.3 | WP_019960138.1 | -
Urocanase | H2O + Urocanate => 4-Imidazolone-5-propanoate | cytosol | 4.2.1.49 | WP_019960136.1 | -
Imidazolonepropionase | H2O + 4-Imidazolone-5-propanoate => H+ + N-Formimidoyl-L-glutamate | cytosol | 3.5.2.7 | WP_019960139.1 | -
FORGLUIH | 2 H+ + H2O + N-Formimidoyl-L-glutamate => Ammonia + N-Formyl-L-glutamate | cytosol | 3.5.3.13 | WP_019960140.1 | -
N-Formyl-L-glutamate amidohydrolase | H2O + N-Formyl-L-glutamate => Formate + L-Glutamate + 2 H+ | cytosol | 3.5.1.68 | WP_019960137.1 or WP_083918482.1 | -